L-lysine biosynthesis via AAA pathway in Komagataella phaffii GS115

Class: Amino-acid biosynthesis. Proteins placed by automatic annotation (unreviewed entries).

Sub-pathway: L-alpha-aminoadipate from 2-oxoglutarate
Step 1 of 5: homocitrate synthase (EC 2.3.3.14). Genes: PAS_chr1-1_0313 (C4QWR7), PAS_chr1-4_0421 (C4QYE7)
  acetyl-CoA + 2-oxoglutarate + H2O = (2R)-homocitrate + CoA + H(+) [RHEA:12929]
Step 3 of 5: homoaconitate hydratase (EC 4.2.1.36). Genes: PAS_chr4_0795 (C4R8Y9)
  (2R,3S)-homoisocitrate = cis-homoaconitate + H2O [RHEA:15485]

Sub-pathway: L-lysine from L-alpha-aminoadipate (fungal route)
Step 1 of 3: L-aminoadipate-semialdehyde dehydrogenase (EC 1.2.1.31); L-2-aminoadipate reductase (EC 1.2.1.95). Genes: PAS_chr1-4_0153 (C4QXL0)
  (S)-2-amino-6-oxohexanoate + NADP(+) + H2O = L-2-aminoadipate + NADPH + 2 H(+) [RHEA:12304]
  (S)-2-amino-6-oxohexanoate + AMP + diphosphate + NADP(+) = L-2-aminoadipate + NADPH + ATP + H(+) [RHEA:46936]
  (S)-2-amino-6-oxohexanoate + NAD(+) + H2O = L-2-aminoadipate + NADH + 2 H(+) [RHEA:12308]
Step 3 of 3: saccharopine dehydrogenase (NAD(+), L-lysine-forming) (EC 1.5.1.7). Genes: PAS_chr1-1_0447 (C4QX51)
  L-saccharopine + NAD(+) + H2O = L-lysine + 2-oxoglutarate + NADH + H(+) [RHEA:12440]
